# Protein translocation > peroxisome > importomer translocation system > cargo-receptor system > component Pex7

Organism: Oryza brachyantha
Source: MapMan bin assignment (PLAZA 5.0)

Genes assigned to this bin (1):
- LOC102707371 (peroxisome biogenesis protein 7)

Identifier: 23.4.1.1.2
Parent bin: Protein translocation > peroxisome > importomer translocation system > cargo-receptor system
